# Galactose metabolism - Gekko japonicus (Schlegel's Japanese gecko)
KEGG pathway gja00052
Organism: Gekko japonicus (Schlegel's Japanese gecko) (Eukaryotes > Animals > Reptiles > Squamata)
Genes are placed on KEGG's reference pathway by orthology. The organism may not use every step.
Class: Metabolism > Carbohydrate metabolism

Galactose degradation, Leloir pathway, galactose => alpha-D-glucose-1P (module M00632, partly present):
(1) D-Galactose <=> alpha-D-Galactose (R10619, EC 5.1.3.3). Catalysed by aldose 1-epimerase: GALM (107116188).
(2) alpha-D-Galactose => alpha-D-Galactose 1-phosphate. ATP + alpha-D-Galactose <=> ADP + alpha-D-Galactose 1-phosphate (R01092, EC 2.7.1.6). Catalysed by galactokinase: GALK1 (107113188).
(3) alpha-D-Galactose 1-phosphate + UDP-glucose <=> UDP-alpha-D-galactose + D-Glucose 1-phosphate. Reaction R00955. No gene is listed for this step.
(4) UDP-alpha-D-galactose <=> UDP-glucose. UDP-glucose <=> UDP-alpha-D-galactose (R00291, EC 5.1.3.2). Catalysed by UDP-glucose 4-epimerase: GALE (107112544).

Further reactions:
* D-Galactose <=> Galactitol. D-Galactose + NADH + H+ <=> Galactitol + NAD+ (R01093, EC 1.1.1.21). Catalysed by aldehyde reductase: 107108024, 107120169.
* D-Tagatose 6-phosphate <=> D-Tagatose 1,6-bisphosphate. D-Tagatose 6-phosphate + ATP <=> D-Tagatose 1,6-bisphosphate + ADP (R03236, EC 2.7.1.11). Catalysed by 6-phosphofructokinase 1: PFKL (107106684), PFKP (107123964), PFKM (107118971).
* D-Tagatose 6-phosphate <=> D-Tagatose 1,6-bisphosphate. CTP + D-Tagatose 6-phosphate <=> CDP + D-Tagatose 1,6-bisphosphate (R03237, EC 2.7.1.11). Catalysed by 6-phosphofructokinase 1: PFKL, PFKP, PFKM.
* D-Tagatose 6-phosphate <=> D-Tagatose 1,6-bisphosphate. UTP + D-Tagatose 6-phosphate <=> UDP + D-Tagatose 1,6-bisphosphate (R03238, EC 2.7.1.11). Catalysed by 6-phosphofructokinase 1: PFKL, PFKP, PFKM.
* D-Tagatose 6-phosphate <=> D-Tagatose 1,6-bisphosphate. ITP + D-Tagatose 6-phosphate <=> IDP + D-Tagatose 1,6-bisphosphate (R03239, EC 2.7.1.11). Catalysed by 6-phosphofructokinase 1: PFKL, PFKP, PFKM.
* D-Galactose <=> Galactitol. D-Galactose + NADPH + H+ <=> Galactitol + NADP+ (R01095, EC 1.1.1.21). Catalysed by aldehyde reductase: 107108024, 107120169.
* UDP-alpha-D-galactose => Lactose. UDP-alpha-D-galactose + D-Glucose <=> UDP + Lactose (R00503, EC 2.4.1.22). Catalysed by beta-1,4-galactosyltransferase 1: B4GALT1 (107110573); beta-1,4-galactosyltransferase 2: B4GALT2 (107120293).
* Lactose => alpha-D-Glucose + D-Galactose. Lactose + H2O <=> alpha-D-Glucose + D-Galactose (R01678, EC 3.2.1.108, 3.2.1.23). Catalysed by lactase-phlorizin hydrolase: LCT (107115411); beta-galactosidase: GLB1 (107124019).
* alpha-D-Glucose <=> alpha-D-Glucose 6-phosphate. ATP + alpha-D-Glucose <=> ADP + alpha-D-Glucose 6-phosphate (R01786, EC 2.7.1.1, 2.7.1.2). Catalysed by hexokinase: 107124941, 107114311, 107118773, HK3 (107111532); glucokinase: GCK (107117392).
* alpha-D-Glucose 6-phosphate <=> alpha-D-Glucose. alpha-D-Glucose 6-phosphate + H2O <=> alpha-D-Glucose + Orthophosphate (R01788, EC 3.1.3.9). Catalysed by glucose-6-phosphatase: G6PC2 (107119687), 107119344, 107119345, G6PC3 (107120466).
* alpha-D-Galactosyl-(1->3)-1D-myo-inositol <=> D-Galactose + myo-Inositol. alpha-D-Galactosyl-(1->3)-1D-myo-inositol + H2O <=> myo-Inositol + D-Galactose (R01194, EC 3.2.1.22). Catalysed by alpha-galactosidase: GLA (107123930).
* Raffinose => Sucrose. Raffinose + H2O <=> D-Galactose + Sucrose (R01103, EC 3.2.1.22). Catalysed by alpha-galactosidase: GLA.
* Sucrose => D-Glucose + D-Fructose. Sucrose + H2O <=> D-Fructose + D-Glucose (R00801, EC 3.2.1.20). Catalysed by maltase-glucoamylase: SI (107110072); lysosomal alpha-glucosidase: GAA (107119854), 107118778; neutral alpha-glucosidase C: GANC (107117888).
* Melibiose => D-Galactose + D-Glucose. Melibiose + H2O <=> D-Galactose + D-Glucose (R01101, EC 3.2.1.22). Catalysed by alpha-galactosidase: GLA.
* Stachyose => D-Galactose + Raffinose. Stachyose + H2O <=> Raffinose + D-Galactose (R03634, EC 3.2.1.22). Catalysed by alpha-galactosidase: GLA.
* D-Gal alpha 1->6D-Gal alpha 1->6D-Glucose => Melibiose + D-Galactose. D-Gal alpha 1->6D-Gal alpha 1->6D-Glucose + H2O <=> D-Galactose + Melibiose (R05549, EC 3.2.1.22). Catalysed by alpha-galactosidase: GLA.
* D-Glucose 1-phosphate <=> UDP-glucose. UTP + D-Glucose 1-phosphate <=> Diphosphate + UDP-glucose (R00289, EC 2.7.7.9). Catalysed by UTP--glucose-1-phosphate uridylyltransferase: UGP2 (107125784).
* D-Glucose 1-phosphate <=> alpha-D-Glucose 6-phosphate (R00959, EC 5.4.2.2). Catalysed by phosphoglucomutase: PGM1 (107114628); phosphoglucomutase / phosphopentomutase: PGM2 (107116364).
* 3-beta-D-Galactosyl-sn-glycerol <=> Glycerol + D-Galactose. 3-beta-D-Galactosyl-sn-glycerol + H2O <=> D-Galactose + Glycerol (R01104, EC 3.2.1.22). Catalysed by alpha-galactosidase: GLA.
* Epimelibiose <=> D-Mannose + D-Galactose. Epimelibiose + H2O <=> D-Mannose + D-Galactose (R01329, EC 3.2.1.22). Catalysed by alpha-galactosidase: GLA.
* Melibiitol <=> D-Sorbitol + D-Galactose. Melibiitol + H2O <=> D-Sorbitol + D-Galactose (R02926, EC 3.2.1.22). Catalysed by alpha-galactosidase: GLA.

Compounds on the reference map, across all species:
UDP-glucose; D-Glucose; UDP-alpha-D-galactose; D-Fructose 6-phosphate; Sucrose; D-Fructose; D-Glucose 1-phosphate; Glycerone phosphate; Glycerol; D-Glyceraldehyde 3-phosphate; D-Galactose; myo-Inositol; D-Mannose; Lactose; alpha-D-Glucose; alpha-D-Galactose 1-phosphate; Raffinose; D-Glyceraldehyde; alpha-D-Glucose 6-phosphate; D-Sorbitol; D-Tagatose; D-Galactonate; alpha-D-Galactose; D-Tagatose 6-phosphate; D-Galactose 6-phosphate; N-Acetyl-D-galactosamine; 2-Dehydro-3-deoxy-D-galactonate; alpha-D-Galactosyl-(1->3)-1D-myo-inositol; 2-Dehydro-3-deoxy-6-phospho-D-galactonate; Stachyose; Galactitol; D-Galactosamine; D-Galactono-1,5-lactone; D-Galactono-1,4-lactone; UDP-alpha-D-galactofuranose; D-Tagatose 1,6-bisphosphate; Lactose 6'-phosphate; Melibiitol; Epimelibiose; 3-beta-D-Galactosyl-sn-glycerol; Melibiose; D-Gal alpha 1->6D-Gal alpha 1->6D-Glucose; Galactan; Galactitol 1-phosphate; N-Acetyl-D-galactosamine 6-phosphate; D-Galactosamine 6-phosphate

Related pathways:
* Glycolysis / Gluconeogenesis; Pentose phosphate pathway; Pentose and glucuronate interconversions; Fructose and mannose metabolism; Amino sugar and nucleotide sugar metabolism
